Target: A0A8I6AA96
Organism: Rattus norvegicus (translated from human by orthology)
Identifier: A0A8I6AA96

Regulation collected from pathway and interaction resources:
1. Bcl10 (B-cell lymphoma/leukemia 10) acts on A0A8I6AA96 [BioGRID, HINT, HPRD, InnateDB, IntAct, Lit-BM-17, NetPath, Reactome, SPIKE, TCRcuration, Wang; PMID 19815501, 11278692, 11356195, 12154360, 17948050, 19118383, 19444310, 21157432, 22528498, 24074955, 18625728, 18806265, 21513986, 23690623, 25548215, 27777308, 15122200, 16186825, 15699074, 11090634, 14695475, 15125833, 15520247, 16356855, 16356856, 17428801, 17468049, 23109003, 24243840, 29145629]
2. Prkcq activates (majority of sources) or inhibits A0A8I6AA96 [HINT, HPRD, KEGG, PhosphoPoint, PhosphoSite, REACH, SIGNOR, SPIKE, TCRcuration, Wang, iPTMnet; PMID 14673152, 16356855, 19706536, 22528498, 16356856, 26884335, 21157432, 23474202, 35230873, 19118383, 15125833, 15520247, 23109003]
3. A0A8I6GCP2 inhibits A0A8I6AA96 [PhosphoSite, SPIKE, iPTMnet; PMID 19118383, 26551667]
4. A6J9M5 activates A0A8I6AA96 [NetPath, PhosphoSite, REACH, SIGNOR, SPIKE, iPTMnet; PMID 19706536, 33603723]
5. Akt1 (RAC-alpha serine/threonine-protein kinase) activates A0A8I6AA96 [PhosphoSite, SIGNOR; PMID 24548923, 25245034]
6. Map3k7 (Mitogen-activated protein kinase kinase kinase 7) acts on A0A8I6AA96 [HPRD, NetPath, PhosphoPoint, SPIKE, Wang; PMID 16301747, 16186825]
7. Pdpk1 activates A0A8I6AA96 [HINT, HPRD, Lit-BM-17, PhosphoPoint, SIGNOR, Wang; PMID 15802604, 21900206]
8. Camk2a acts on A0A8I6AA96 [PhosphoSite, iPTMnet; PMID 16809782]
9. Ppp2ca (Serine/threonine-protein phosphatase 2A catalytic subunit alpha isoform) inhibits A0A8I6AA96 [DEPOD, SIGNOR; PMID 21157432]
10. Ppp2cal1 inhibits A0A8I6AA96 [DEPOD, SIGNOR; PMID 21157432]
11. Ppp2cb (Serine/threonine-protein phosphatase 2A catalytic subunit beta isoform) inhibits A0A8I6AA96 [DEPOD, SIGNOR; PMID 21157432]
12. Prkcb (Protein kinase C beta type) activates A0A8I6AA96 [HPRD, KEGG, NetPath, PhosphoPoint, Reactome, SPIKE, Wang, iPTMnet; PMID 16356855]
13. Stub1 (E3 ubiquitin-protein ligase CHIP) activates A0A8I6AA96 [SIGNOR; PMID 23322406]
14. Zap70 acts on A0A8I6AA96 [HPRD, NetPath, PhosphoPoint; PMID 12154360]
15. Signalling regulators without a cited paper, each activates A0A8I6AA96: Prkca, Prkce, Prkcz [Wang]
16. A0A0G2JSI8 regulates transcription of A0A8I6AA96 [HTRIdb; PMID 20610535]
17. Binding partners, no direction known: A0A8I6AA96 [HINT, NetPath; PMID 24224005, 12154360, 15122200, 16186825, 16301747]; Traf6 [InnateDB, Wang; PMID 18625728]